Organism: Chromohalobacter beijerinckii. Proteins placed by automatic annotation (unreviewed entries).

Sub-pathway: UDP-N-acetyl-alpha-D-glucosamine from N-acetyl-alpha-D-glucosamine 1-phosphate
Step 1 of 1: UDP-N-acetylglucosamine diphosphorylase (EC 2.7.7.23); glucosamine-1-phosphate N-acetyltransferase (EC 2.3.1.157). Genes: glmU (BTW10_05070, A0A1Q8TF12)
  N-acetyl-alpha-D-glucosamine 1-phosphate + UTP + H(+) = UDP-N-acetyl-alpha-D-glucosamine + diphosphate [RHEA:13509]
  alpha-D-glucosamine 1-phosphate + acetyl-CoA = N-acetyl-alpha-D-glucosamine 1-phosphate + CoA + H(+) [RHEA:13725]

Pathway: UDP-N-acetyl-alpha-D-glucosamine biosynthesis (nucleotide-sugar biosynthesis) in Chromohalobacter beijerinckii.
